EMBL GEMs Streptomyces lydicus 103: Folate Metabolism
Organism: Streptomyces lydicus 103
10 reactions and 10 genes.
The model file names no subsystems; reactions are grouped by the subsystem or pathway that their identifiers have in BiGG, VMH, KEGG or MetaCyc, so a group may be only a fragment of its pathway.

reaction | equation | compartment | EC | gene rule | PMID
GCALDD: Glycolaldehyde dehydrogenase | Glycolaldehyde + H2O + NAD+ → Glycolate + 2 H+ + NADH | cytosol | 1.2.1.21 | WP_069572290.1 or WP_069572703.1 | -
HPPK: 2-amino-4-hydroxy-6-hydroxymethyldihydropteridine diphosphokinase | ATP + 2 Amino 4 hydroxy 6 hydroxymethyl 7 8 dihydropteridine → AMP + H+ + 2 Amino 4 hydroxy 6 hydroxymethyl 7 8 dihydropteridine diphosphate | cytosol | - | WP_069572678.1 | -
FOLD3: Dihydropteroate synthase | 4-Aminobenzoate + 2 Amino 4 hydroxy 6 hydroxymethyl 7 8 dihydropteridine diphosphate → Dihydropteroate + Diphosphate | cytosol | 2.5.1.15 | WP_069572126.1 or WP_069572679.1 | -
MTHFD: Methylenetetrahydrofolate dehydrogenase (NADP) | 5,10-Methylenetetrahydrofolate + NADP+ ⇌ 5,10-Methenyltetrahydrofolate + NADPH | cytosol | 1.5.1.5 | WP_069569355.1 or WP_069572385.1 | -
MTHFC: Methenyltetrahydrofolate cyclohydrolase | H2O + 5,10-Methenyltetrahydrofolate ⇌ 10-Formyltetrahydrofolate + H+ | cytosol | 3.5.4.9 | WP_069569355.1 or WP_069572385.1 | -
FTHFD: Formyltetrahydrofolate deformylase | 10-Formyltetrahydrofolate + H2O → Formate + H+ + 5,6,7,8-Tetrahydrofolate | cytosol | 3.5.1.10 | WP_069569846.1 or WP_069572430.1 | -
MTHFD2i: Methylenetetrahydrofolate dehydrogenase  NAD | 5,10-Methylenetetrahydrofolate + NAD+ → 5,10-Methenyltetrahydrofolate + NADH | cytosol | 1.5.1.15 | WP_069569355.1 or WP_069572385.1 | -
MTHFR2: 5,10-methylenetetrahydrofolate reductase (NADH) | 2 H+ + 5,10-Methylenetetrahydrofolate + NADH → 5-Methyltetrahydrofolate + NAD+ | cytosol | 1.5.1.20 | metF | -
MTHFR2_1: 5,10-methylenetetrahydrofolate reductase (NADH) | H+ + 5,10-Methylenetetrahydrofolate + NADH → 5-Methyltetrahydrofolate + NAD+ | cytosol | 1.5.1.20 | metF | -
MTHFR3: 5 10 methylenetetrahydrofolatereductase  NADPH | 2 H+ + 5,10-Methylenetetrahydrofolate + NADPH → 5-Methyltetrahydrofolate + NADP+ | cytosol | 1.5.1.20 | metF | -